L-methionine biosynthesis via de novo pathway in Pseudoduganella lurida

Class: Amino-acid biosynthesis. Proteins placed by automatic annotation (unreviewed entries).

Sub-pathway: L-homoserine from L-aspartate
Step 1 of 3: aspartate kinase (EC 2.7.2.4). Genes: IP91_00945 (A0A562RLG0)
  L-aspartate + ATP = 4-phospho-L-aspartate + ADP [RHEA:23776]
Step 2 of 3: aspartate-semialdehyde dehydrogenase (EC 1.2.1.11). Genes: asd (IP91_04325, A0A562R1G6)
  L-aspartate 4-semialdehyde + phosphate + NADP(+) = 4-phospho-L-aspartate + NADPH + H(+) [RHEA:24284]

Sub-pathway: L-methionine from L-homocysteine (MetE route)
Step 1 of 1: 5-methyltetrahydropteroyltriglutamate--homocysteine S-methyltransferase (EC 2.1.1.14). Genes: metE (IP91_01475, A0A562RE70)
  5-methyltetrahydropteroyltri-L-glutamate + L-homocysteine = tetrahydropteroyltri-L-glutamate + L-methionine [RHEA:21196]

Sub-pathway: L-methionine from L-homocysteine (MetH route)
Step 1 of 1: methionine synthase (EC 2.1.1.13). Genes: IP91_03658 (A0A562R5N3)
  (6S)-5-methyl-5,6,7,8-tetrahydrofolate + L-homocysteine = (6S)-5,6,7,8-tetrahydrofolate + L-methionine [RHEA:11172]

Sub-pathway: O-succinyl-L-homoserine from L-homoserine
Step 1 of 1: homoserine O-succinyltransferase (EC 2.3.1.46). Genes: metXS (IP91_03692, A0A562R5M8)
  L-homoserine + succinyl-CoA = O-succinyl-L-homoserine + CoA [RHEA:22008]

Not placed at a step:
Other members. Genes: IP91_02127 (A0A562RB90)
